One subsystem of EMBL GEMs Novosphingobium lindaniclasticum LE124, a genome-scale metabolic model of Novosphingobium lindaniclasticum LE124: 4 reactions and 3 genes.
The model file names no subsystems; reactions are grouped by the subsystem or pathway that their identifiers have in BiGG, VMH, KEGG or MetaCyc, so a group may be only a fragment of its pathway.

- D-Fructose 1-phosphate ⇌ Dihydroxyacetone phosphate + D-Glyceraldehyde in the cytosol. D Fructose 1 phosphate D glyceraldehyde 3 phosphate lyase (EC 4.1.2.13), no gene assigned.
- GTP + H+ + D-Mannose 1-phosphate → GDP-D-mannose + Diphosphate in the cytosol. Mannose 1 phosphate guanylyltransferase (EC 2.7.7.13), encoded by WP_021235405.1.
- H+ [extracellular space] + L-Rhamnose [extracellular space] → H+ [cytosol] + L-Rhamnose [cytosol]. L-rhamnose transport via proton symport, encoded by WP_021232474.1.
- NAD+ + D-Sorbitol → D-Fructose + H+ + NADH in the cytosol. D sorbitol dehydrogenase  D fructose producing (EC 1.1.1.15), encoded by WP_021234255.1.

Genes: WP_021235405.1, WP_021232474.1, WP_021234255.1

Subsystem: Fructose and mannose metabolism